A KEGG organism pathway
Organism: Arcanobacterium buesumense (Prokaryotes > Bacteria > Actinomycetota > Arcanobacterium)
The steps and any description are KEGG's general ones. This genome's genes are matched to them by orthology.

[Reaction sequence 1 (genes listed for only part of it)]
Step 1: Ammonia => L-Glutamine. ATP + L-Glutamate + Ammonia <=> ADP + Orthophosphate + L-Glutamine (R00253, EC 6.3.1.2). Catalysed by glutamine synthetase: HC352_03490, glnA (HC352_03505).
Step 2: L-Glutamine => Carbamoyl phosphate. 2 ATP + L-Glutamine + HCO3- + H2O <=> 2 ADP + Orthophosphate + L-Glutamate + Carbamoyl phosphate (R00575, EC 6.3.5.5). Catalysed by carbamoyl-phosphate synthase large subunit: carB (HC352_04980).
Step 3: Carbamoyl phosphate => L-Citrulline. Reaction R01398. No gene is listed for this step.
Step 4: L-Citrulline => N-(L-Arginino)succinate. ATP + L-Citrulline + L-Aspartate <=> AMP + Diphosphate + N-(L-Arginino)succinate (R01954, EC 6.3.4.5). Catalysed by argininosuccinate synthase: HC352_02465.
Step 5: N-(L-Arginino)succinate => L-Arginine. N-(L-Arginino)succinate <=> Fumarate + L-Arginine (R01086, EC 4.3.2.1). Catalysed by argininosuccinate lyase: argH (HC352_02470).
Step 6: L-Arginine => CO2 + Ammonia. Reaction R13308. No gene is listed for this step.

[Further reactions]
N-Acetyl-L-glutamate 5-semialdehyde => N-Acetylornithine. N-Acetylornithine + 2-Oxoglutarate <=> N-Acetyl-L-glutamate 5-semialdehyde + L-Glutamate (R02283, EC 2.6.1.11). Catalysed by acetylornithine/N-succinyldiaminopimelate aminotransferase: HC352_04650.
L-Glutamate <=> Ammonia. L-Glutamate + NADP+ + H2O <=> 2-Oxoglutarate + Ammonia + NADPH + H+ (R00248, EC 1.4.1.4). Catalysed by glutamate dehydrogenase (NADP+): gdhA (HC352_01005).
L-Glutamine => Ammonia. L-Glutamine + H2O <=> L-Glutamate + Ammonia (R00256, EC 6.3.5.5). Catalysed by carbamoyl-phosphate synthase large subunit: carB.
2-Oxoglutarate => L-Glutamate. L-Aspartate + 2-Oxoglutarate <=> Oxaloacetate + L-Glutamate (R00355, EC 2.6.1.1). Catalysed by aspartate aminotransferase: HC352_07250.

[Compounds on the reference map, across all species]
CO2; Ammonia; L-Glutamate; 2-Oxoglutarate; L-Aspartate; L-Arginine; L-Glutamine; L-Ornithine; Urea; Fumarate; Carbamoyl phosphate; HCO3-; L-Citrulline; N-Acetylornithine; N-Acetyl-L-glutamate; Urea-1-carboxylate; N-Acetyl-L-glutamate 5-semialdehyde; N-(L-Arginino)succinate; N-Acetyl-L-glutamate 5-phosphate; N-Acetyl-L-citrulline; LysW-L-glutamate; LysW-L-glutamyl 5-phosphate; LysW-L-glutamate 5-semialdehyde; LysW-L-ornithine

This pathway is Arginine biosynthesis - Arcanobacterium buesumense.
KEGG pathway arca00220
Class: Metabolism > Amino acid metabolism

[Related pathways]
Citrate cycle (TCA cycle); Pyrimidine metabolism; Alanine, aspartate and glutamate metabolism; Arginine and proline metabolism; D-Amino acid metabolism; Nitrogen metabolism
